Organism: Columbina picui. Proteins placed by automatic annotation (unreviewed entries).

Sub-pathway: N-formimidoyl-L-glutamate from L-histidine
Step 3 of 3: imidazolonepropionase (EC 3.5.2.7). Genes: Amdhd1 (COLPIC_R08082, A0A7K4SD82)
  4-imidazolone-5-propanoate + H2O = N-formimidoyl-L-glutamate [RHEA:23660]

Not placed at a step:
Other members. Genes: Ftcd (COLPIC_R04088, A0A7K4S1N8)

Pathway: L-histidine degradation into L-glutamate (amino-acid degradation) in Columbina picui.
